Salmonella infection - Cyanistes caeruleus (blue tit)
KEGG pathway ccae05132
Organism: Cyanistes caeruleus (blue tit) (Eukaryotes > Animals > Birds > Passeriformes)
Genes are placed on KEGG's reference pathway by orthology. The organism may not use every step.
Class: Human Diseases > Infectious disease: bacterial

Salmonella infection usually presents as a self-limiting gastroenteritis or the more severe typhoid fever and bacteremia. The common disease-causing Salmonella species in human is a single species, Salmonella enterica, which has numerous serovars. Following intestinal colonization Salmonella inject effector proteins into the host cells using a type III secretion system (T3SS), T3SS1. Then a small group of effector proteins induce rearrangement of the actin cytoskeleton resulting in membrane ruffles and rapid internalization of the bacteria.The T3SS2 is responsible for translocating effector proteins that direct Salmonella-containing vacuole (SCV) maturation. The majority of the bacteria are known to survive and replicate in SCV.

## Interactions and regulation (reference wiring, genes placed by orthology)
* Key: -> activation, -| inhibition, => induced expression, =| repressed expression, --- binding, -+- dissociation, ..> indirect effect, -/- lost interaction, ... state change.
* RAB5A/RAB5C --- PIK3C3
* RAB7A/RAB7B --- RILP
* RILP --- the complex of DYNC1H1 group (DYNC1H1, DYNC2H1, DYNC1I2, DYNC1I1, DYNC1LI2, DYNC1LI1, DYNC2LI1, DYNLL1, DYNLL2, DYNLRB1, DYNLT1, DYNLT3, 111936600 [DYNLL]) + DCTN1 group (DCTN1, DCTN2, DCTN3, DCTN4, DCTN5, DCTN6, ACTR1A, ACTR10)
* the complex of DYNC1H1 group + DCTN1 group --- the complex of TUBA4A group (TUBA4A, TUBAL3, TUBA8, 111946108 [TUBA], 111933232 [TUBA], 111940573 [TUBA]) + TUBB4B group (TUBB4B, TUBB6, TUBB1, 111943131 [TUBB], 111923940 [TUBB])
* RAB7A/RAB7B --- FYCO1
* FYCO1 --- KIF5B group (KIF5B, KIF5C, KLC1, KLC4)
* KIF5B group --- the complex of TUBA4A group + TUBB4B group
* ARL8B/ARL8A/111922970 [ARL8] --- PLEKHM2
* PLEKHM2 -> KIF5B group
* the complex of EXOC7 + EXOC2 + EXOC5 --- EXOC4
* PLEKHM2 -| RAB9A/RAB9B
* RAB9A/RAB9B -> M6PR (indirect effect)
* RAB9A/RAB9B --- GCC2
* PFN2 -> ACTG1/ACTB (indirect effect)
* the complex of ANXA2 + S100A10 --- AHNAK group (AHNAK, AHNAK2, 111945648 [AHNAK], 111944724 [AHNAK])
* AHNAK group --- ACTG1/ACTB
* RALA -> the complex of EXOC2 + EXOC4 + EXOC5
* ARHGEF26 -> RHOG
* RHOG -> ELMO1/ELMO2/111923614 [ELMO1]
* CDC42 -> NOD1; PAK1 group (PAK1, PAK3, 111945870 [PAK3], 111945306 [PAK3], 111929207 [PAK3], 111942145 [PAK3], 111942867 [PAK3], 111922426 [PAK3], 111945986 [PAK3], 111941729 [PAK3]) (indirect effect)
* PAK1 group -> MYO6; RAF1 (phosphorylation)
* MYO6 -> PIK3CA group (PIK3CA, PIK3CB, PIK3CD, PIK3CG, PIK3C2G, PIK3C2A, PIK3C2B) (indirect effect)
* PIK3CA group is linked to CYTH4/CYTH1/CYTH3 via Phosphatidylinositol-3,4,5-trisphosphate
* PIK3CA group is linked to SNX33/SNX18/SNX9 via 1-Phosphatidyl-1D-myo-inositol 3,4-bisphosphate
* SNX33/SNX18/SNX9 -> WASL; DNM2/111944459 [DNM2]/111945558 [DNM2] (indirect effect)
* CYTH4/CYTH1/CYTH3 -> ARF6
* ARF6 -> ARF1
* ARF1 -> the complex of WASF3/111929306 [WASF3] + ABI1 + NCKAP1 + CYFIP2/CYFIP1
* the complex of WASF3/111929306 [WASF3] + ABI1 + NCKAP1 + CYFIP2/CYFIP1 -> ACTR2 group (ACTR2, ACTR3, ACTR3B, ARPC5, ARPC4, ARPC3, ARPC1A, ARPC2)
* ACTR2 group -> ACTG1/ACTB
* RAF1 -> MAP2K1/MAP2K2 (phosphorylation)
* MAP2K1/MAP2K2 -> MAPK1 (phosphorylation)
* MAPK1 -> FOS/JUN
* FOS/JUN => 111938925 [IL1B]; IL6; 111929439 [IL8]/111929465 [IL8]/111929466 [IL8]
* NOD1 -> RIPK2/111934565 [RIPK2]
* RIPK2/111934565 [RIPK2] -> NFKB1 (indirect effect)
* NFKB1 => 111938925 [IL1B]; IL6; 111929439 [IL8]/111929465 [IL8]/111929466 [IL8]
* RHOA -> ROCK2
* RHOA -> NOD1 (indirect effect)
* ROCK2 -> FHOD1; MYL2 group (MYL2, MYL9, MYL10, 111923992 [MYL12]) (phosphorylation)
* RAC1 -> NOD1; PAK1 group (indirect effect)
* RAC1 -> the complex of WASF3/111929306 [WASF3] + ABI1 + NCKAP1 + CYFIP2/CYFIP1
* HSP90AB1/HSP90AA1/HSP90B1 -> RIPK2/111934565 [RIPK2]
* CSE1L -> KPNA1/KPNA4/KPNA3
* KPNA1/KPNA4/KPNA3 -> NFKB1
* the complex of LY96 + TLR4 -> the complex of MYD88 + TIRAP
* the complex of MYD88 + TIRAP -> IRAK4
* IRAK4 -> TRAF6
* TRAF6 -> the complex of MAP3K7 + TAB1/TAB2/TAB3
* the complex of MAP3K7 + TAB1/TAB2/TAB3 -> the complex of IKBKB + IKBKG; MAP2K3/MAP2K6; MAP2K4/MAP2K7 (phosphorylation)
* the complex of IKBKB + IKBKG -> NFKBIA; RPS3 (phosphorylation)
* NFKBIA -+- NFKB1
* RPS3 -> NFKB1
* MAP2K4/MAP2K7 -> MAPK10/MAPK9/MAPK8 (phosphorylation)
* MAPK10/MAPK9/MAPK8 -> FOS/JUN (phosphorylation)
* MAP2K3/MAP2K6 -> MAPK1; MAPK11 group (MAPK11, MAPK12, MAPK13, MAPK14) (phosphorylation)
* MAPK11 group -> FOS/JUN
* the complex of TLR2/111927833 [TLR2] + 111928102 [TLR6] -> the complex of MYD88 + TIRAP
* the complex of MYD88 + TIRAP -> IRAK4
* the complex of SKP1 + FBXO22 -> NFKBIA (ubiquitination)
* TLR5 -> MYD88
* MYD88 -> IRAK4
* HRAS -> RAF1
* CTNNB1 -> TCF7 group (TCF7, TCF7L1, TCF7L2, LEF1)
* TCF7 group => MYC
* TNFRSF1A -> the complex of TRADD + TRAF2 + RIPK1 + BIRC2
* the complex of TRADD + TRAF2 + RIPK1 + BIRC2 -> the complex of MAP3K7 + TAB1/TAB2/TAB3; FADD
* FADD -> CASP8
* CASP8 -> CASP3; CASP7
* GAPDH -> the complex of TRADD + TRAF2 + RIPK1 + BIRC2
* RHOB/RHOH -> AKT1/AKT3/111922589 [AKT] (indirect effect)
* AKT1/AKT3/111922589 [AKT] -| CASP3 (indirect effect)
* TRAF6 -| BCL2 (indirect effect)
* TRAF6 -> BAX/BAK1 (indirect effect)
* BAX/BAK1 -> CYCS (indirect effect)
* TNFSF10 -> 111930789 [TNFRSF10A_B]/111938818 [TNFRSF10A_B]
* 111930789 [TNFRSF10A_B]/111938818 [TNFRSF10A_B] -> FADD

## Genes
* PODXL (111923157): podocalyxin [K06817]
* PTPRC (111932759): receptor-type tyrosine-protein phosphatase C isoform X1 [K06478; EC 3.1.3.48]
* RAB5A (111923465): ras-related protein Rab-5A [K07887]
* RAB5C (111939965): ras-related protein Rab-5C [K07889]
* PIK3C3 (111940974): phosphatidylinositol 3-kinase catalytic subunit type 3 [K00914; EC 2.7.1.137]
* RAB7A (111935090): ras-related protein Rab-7a [K07897; EC 3.6.5.2]
* RAB7B (111939683): ras-related protein Rab-7b isoform X1 [K07898]
* PLEKHM1 (111940099): pleckstrin homology domain-containing family M member 1 isoform X1 [K23282]
* VPS11 (111939205): vacuolar protein sorting-associated protein 11 homolog [K20179]
* VPS18 (111930200): vacuolar protein sorting-associated protein 18 homolog [K20181]
* VPS33A (111936711): vacuolar protein sorting-associated protein 33A [K20182]
* VPS39 (111930231): vam6/Vps39-like protein [K20183]
* VPS41 (111923677): vacuolar protein sorting-associated protein 41 homolog isoform X1 [K20184]
* RILP (111945136): rab-interacting lysosomal protein-like [K13883]
* DYNC1H1 (111929539): cytoplasmic dynein 1 heavy chain 1 [K10413]
* DYNC2H1 (111923469): cytoplasmic dynein 2 heavy chain 1 [K10414]
* DYNC1I2 (111932088): cytoplasmic dynein 1 intermediate chain 2 isoform X1 [K10415]
* DYNC1I1 (111924398): cytoplasmic dynein 1 intermediate chain 1 [K10415]
* DYNC1LI2 (111934821): cytoplasmic dynein 1 light intermediate chain 2 [K10416]
* DYNC1LI1 (111923512): cytoplasmic dynein 1 light intermediate chain 1 [K10416]
* DYNC2LI1 (111926137): cytoplasmic dynein 2 light intermediate chain 1 isoform X1 [K10417]
* 111936600: dynein light chain 1, cytoplasmic-like [K10418]
* DYNLL1 (111944583): dynein light chain 1, cytoplasmic [K10418]
* DYNLL2 (111937870): dynein light chain 2, cytoplasmic [K10418]
* DYNLRB1 (111938381): dynein light chain roadblock-type 1 [K10419]
* DYNLT1 (111926754): dynein light chain Tctex-type 1 [K10420]
* DYNLT3 (111926781): dynein light chain Tctex-type 3 [K10420]
* DCTN1 (111929156): dynactin subunit 1 [K04648]
* DCTN2 (111944812): dynactin subunit 2 [K10424]
* DCTN3 (111941165): dynactin subunit 3 [K10425]
* DCTN4 (111935530): dynactin subunit 4 isoform X1 [K10426]
* DCTN5 (111945125): dynactin subunit 5 [K10427]
* DCTN6 (111945902): dynactin subunit 6 [K10428]
* ACTR1A (111931265): LOW QUALITY PROTEIN: alpha-centractin [K16575]
* ACTR10 (111929686): actin-related protein 10 isoform X1 [K16576]
* 111946108: tubulin alpha-8 chain [K07374]
* TUBA4A (111932170): tubulin alpha-4A chain isoform X1 [K07374]
* TUBAL3 (111923169): tubulin alpha chain-like 3 isoform X1 [K07374]
* 111933232: tubulin alpha-3 chain [K07374]
* TUBA8 (111928101): tubulin alpha-8 chain [K07374]
* 111940573: LOW QUALITY PROTEIN: tubulin alpha-1B chain-like [K07374]
* TUBB4B (111936920): tubulin beta-4B chain [K07375]
* TUBB6 (111924992): tubulin beta-6 chain [K07375]
* TUBB1 (111938034): tubulin beta-1 chain isoform X1 [K07375]
* 111943131: tubulin beta-7 chain [K07375]
* 111923940: tubulin beta chain-like [K07375]
* FYCO1 (111923564): FYVE and coiled-coil domain-containing protein 1 isoform X1 [K21954]
* 111922970: ADP-ribosylation factor-like protein 8A [K07955]
* ARL8B (111934926): ADP-ribosylation factor-like protein 8B isoform X1 [K07955]
* ARL8A (111939906): ADP-ribosylation factor-like protein 8A [K07955]
* PLEKHM2 (111938558): pleckstrin homology domain-containing family M member 2 isoform X1 [K15348]
* KIF5B (111924369): kinesin-1 heavy chain [K10396; EC 5.6.1.3]
* KIF5C (111931769): kinesin heavy chain [K10396; EC 5.6.1.3]
* KLC1 (111929775): LOW QUALITY PROTEIN: kinesin light chain 1 [K10407]
* KLC4 (111926360): kinesin light chain 4 isoform X1 [K10407]
* ACBD3 (111926595): Golgi resident protein GCP60 [K23935]
* RHOA (111935135): transforming protein RhoA [K04513]
* M6PR (111925721): cation-dependent mannose-6-phosphate receptor [K10089]
* RAB9A (111922821): ras-related protein Rab-9A [K07899]
* RAB9B (111929197): ras-related protein Rab-9B [K07900]
* GCC2 (111944695): GRIP and coiled-coil domain-containing protein 2 [K20282]
* PFN2 (111933244): profilin-2 [K05759]
* EXOC7 (111937284): exocyst complex component 7 isoform X1 [K07195]
* EXOC5 (111929678): exocyst complex component 5 isoform X1 [K19984]
* EXOC4 (111923162): exocyst complex component 4 [K06111]
* EXOC2 (111923836): exocyst complex component 2 isoform X1 [K17637]
* RALA (111923675): ras-related protein Ral-A [K07834]
* ACTG1 (111946142): actin, cytoplasmic 2-like [K05692]
* ACTB (111936114): actin, cytoplasmic 1 [K05692]
* S100A10 (111939582): protein S100-A10 [K17274]
* ANXA2 (111934203): annexin A2 [K17092]
* 111945648: neuroblast differentiation-associated protein AHNAK-like [K23934]
* AHNAK (111944284): neuroblast differentiation-associated protein AHNAK-like [K23934]
* 111944724: LOW QUALITY PROTEIN: neuroblast differentiation-associated protein AHNAK-like [K23934]
* AHNAK2 (111929756): protein AHNAK2-like [K23934]
* RHOJ (111929726): rho-related GTP-binding protein RhoJ [K07864]
* 111942231: rho-related GTP-binding protein RhoJ-like [K07864]
* ARHGEF26 (111933582): rho guanine nucleotide exchange factor 26 [K13744]
* RHOG (111929381): rho-related GTP-binding protein RhoG [K07863]
* 111923614: engulfment and cell motility protein 1-like isoform X1 [K12366]
* ELMO1 (111923615): engulfment and cell motility protein 1 isoform X1 [K12366]
* ELMO2 (111938186): engulfment and cell motility protein 2 isoform X1 [K18985]
* ROCK2 (111925960): rho-associated protein kinase 2 isoform X1 [K17388; EC 2.7.11.39]
* MYL2 (111936417): myosin regulatory light chain 2, ventricular/cardiac muscle isoform [K10351]
* MYL9 (111938346): myosin regulatory light polypeptide 9 [K12755]
* MYL10 (111937685): myosin regulatory light chain 10 [K12756]
* 111923992: myosin regulatory light chain 2, smooth muscle minor isoform isoform X1 [K12757]
* FHOD1 (111934509): FH1/FH2 domain-containing protein 1 isoform X1 [K23938]
* CDC42 (111938571): cell division control protein 42 homolog isoform X1 [K04393]
* RAC1 (111936023): ras-related C3 botulinum toxin substrate 1 [K04392]
* NCKAP1 (111931890): nck-associated protein 1 isoform X1 [K05750]
* CYFIP2 (111935493): cytoplasmic FMR1-interacting protein 2 isoform X1 [K05749]
* CYFIP1 (111945961): cytoplasmic FMR1-interacting protein 1 isoform X1 [K05749]
* ABI1 (111924373): abl interactor 1 [K23649]
* 111929306: wiskott-Aldrich syndrome protein family member 3-like [K06083]
* WASF3 (111923371): wiskott-Aldrich syndrome protein family member 3 isoform X1 [K06083]
* ACTR2 (111926525): actin-related protein 2 isoform X1 [K17260]
* ACTR3 (111932300): actin-related protein 3 [K18584]
* ACTR3B (111925497): actin-related protein 3B [K18584]
* ARPC1A (111936119): actin-related protein 2/3 complex subunit 1A isoform X1 [K05757]
* ARPC2 (111932194): actin-related protein 2/3 complex subunit 2 [K05758]
* ARPC3 (111936381): actin-related protein 2/3 complex subunit 3 [K05756]
* ARPC4 (111935039): actin-related protein 2/3 complex subunit 4 [K05755]
* ARPC5 (111932550): actin-related protein 2/3 complex subunit 5 [K05754]
* PAK1 (111925537): serine/threonine-protein kinase PAK 1 [K04409; EC 2.7.11.1]
* PAK3 (111928712): serine/threonine-protein kinase PAK 3 [K05733; EC 2.7.11.1]
* 111945870: serine/threonine-protein kinase CST20-like [K05733; EC 2.7.11.1]
* 111945306: serine/threonine-protein kinase PAK 3-like [K05733; EC 2.7.11.1]
* 111929207: serine/threonine-protein kinase PAK 3-like isoform X1 [K05733; EC 2.7.11.1]
* 111942145: serine/threonine-protein kinase PAK 3-like [K05733; EC 2.7.11.1]
* 111942867: serine/threonine-protein kinase PAK 3-like [K05733; EC 2.7.11.1]
* 111922426: serine/threonine-protein kinase PAK 3-like [K05733; EC 2.7.11.1]
* 111945986: serine/threonine-protein kinase PAK 3-like [K05733; EC 2.7.11.1]
* 111941729: serine/threonine-protein kinase PAK 3-like isoform X1 [K05733; EC 2.7.11.1]
* MYO6 (111925797): unconventional myosin-VI isoform X1 [K10358]
* PIK3CA (111933356): phosphatidylinositol 4,5-bisphosphate 3-kinase catalytic subunit alpha isoform [K00922; EC 2.7.1.153]
* PIK3CB (111933753): phosphatidylinositol 4,5-bisphosphate 3-kinase catalytic subunit beta isoform [K00922; EC 2.7.1.153]
* PIK3CD (111938683): phosphatidylinositol 4,5-bisphosphate 3-kinase catalytic subunit delta isoform isoform X1 [K00922; EC 2.7.1.153]
* PIK3CG (111922996): phosphatidylinositol 4,5-bisphosphate 3-kinase catalytic subunit gamma isoform isoform X1 [K21289; EC 2.7.1.153]
* PIK3C2G (111928278): phosphatidylinositol 4-phosphate 3-kinase C2 domain-containing subunit gamma [K00923; EC 2.7.1.154]
* PIK3C2A (111930817): phosphatidylinositol 4-phosphate 3-kinase C2 domain-containing subunit alpha isoform X1 [K00923; EC 2.7.1.154]
* PIK3C2B (111939688): phosphatidylinositol 4-phosphate 3-kinase C2 domain-containing subunit beta [K00923; EC 2.7.1.154]
* CYTH4 (111935323): cytohesin-4 [K18441]
* CYTH1 (111937480): cytohesin-1 isoform X1 [K18441]
* CYTH3 (111936026): cytohesin-3 [K18441]
* ARF6 (111929636): ADP-ribosylation factor 6 [K07941]
* ARF1 (111925566): ADP-ribosylation factor 1 [K07937]
* SNX33 (111934262): sorting nexin-33 [K17923]
* SNX18 (111941389): sorting nexin-18 [K17923]
* SNX9 (111926746): sorting nexin-9 isoform X1 [K17923]
* WASL (111922966): neural Wiskott-Aldrich syndrome protein [K23612]
* DNM2 (111922340): dynamin-2-like [K23484; EC 3.6.5.5]
* 111944459: dynamin-2-like [K23484; EC 3.6.5.5]
* 111945558: dynamin-2-like [K23484; EC 3.6.5.5]
* 111928102: toll-like receptor 6 [K10169]
* 111927833: toll-like receptor 2 type-1 [K10159]
* TLR2 (111927834): toll-like receptor 2 type-2 [K10159]
* TIRAP (111939372): toll/interleukin-1 receptor domain-containing adapter protein isoform X1 [K05403]
* MYD88 (111925454): myeloid differentiation primary response protein MyD88 [K04729]
* TLR4 (111936941): toll-like receptor 4 [K10160]
* LY96 (111924640): LOW QUALITY PROTEIN: lymphocyte antigen 96 [K05400]
* TLR5 (111926244): toll-like receptor 5 [K10168]
* IRAK4 (111932046): interleukin-1 receptor-associated kinase 4 isoform X1 [K04733; EC 2.7.11.1]
* TRAF6 (111930105): TNF receptor-associated factor 6 [K03175; EC 2.3.2.27]
* MAP3K7 (111925720): mitogen-activated protein kinase kinase kinase 7 isoform X1 [K04427; EC 2.7.11.25]
* TAB1 (111934894): TGF-beta-activated kinase 1 and MAP3K7-binding protein 1 [K04403]
* TAB2 (111926823): TGF-beta-activated kinase 1 and MAP3K7-binding protein 2 [K04404]
* TAB3 (111922923): TGF-beta-activated kinase 1 and MAP3K7-binding protein 3 [K12793]
* IKBKG (111942179): NF-kappa-B essential modulator isoform X1 [K07210]
* IKBKB (111938770): inhibitor of nuclear factor kappa-B kinase subunit beta [K07209; EC 2.7.11.10]
* NFKBIA (111930016): NF-kappa-B inhibitor alpha [K04734]
* NFKB1 (111927739): nuclear factor NF-kappa-B p105 subunit isoform X1 [K02580]
* NOD1 (111923530): nucleotide-binding oligomerization domain-containing protein 1 isoform X1 [K08727]
* HSP90AB1 (111927551): heat shock protein HSP 90-beta isoform X1 [K04079]
* HSP90AA1 (111929807): heat shock protein HSP 90-alpha [K04079]
* HSP90B1 (111931325): endoplasmin [K09487]
* 111934565: receptor-interacting serine/threonine-protein kinase 2-like isoform X1 [K08846; EC 2.7.11.1]
* RIPK2 (111924776): receptor-interacting serine/threonine-protein kinase 2 [K08846; EC 2.7.11.1]
* CSE1L (111938410): exportin-2 [K18423]
* KPNA1 (111938507): importin subunit alpha-5 [K23940]
* KPNA4 (111933291): importin subunit alpha-3 [K23583]
* KPNA3 (111940303): importin subunit alpha-4 isoform X1 [K23583]
* RPS3 (111930938): 40S ribosomal protein S3 [K02985]
* HRAS (111930717): GTPase HRas [K02833]
* RAF1 (111935240): RAF proto-oncogene serine/threonine-protein kinase isoform X1 [K04366; EC 2.7.11.1]
* MAP2K1 (111933966): dual specificity mitogen-activated protein kinase kinase 1 [K04368; EC 2.7.12.2]
* MAP2K2 (111940193): dual specificity mitogen-activated protein kinase kinase 2 [K04369; EC 2.7.12.2]
* MAPK1 (111936534): mitogen-activated protein kinase 1 [K04371; EC 2.7.11.24]
* MAP2K3 (111936127): dual specificity mitogen-activated protein kinase kinase 3 [K04432; EC 2.7.12.2]
* MAP2K6 (111937452): dual specificity mitogen-activated protein kinase kinase 6 isoform X1 [K04433; EC 2.7.12.2]
* MAPK11 (111922987): mitogen-activated protein kinase 11 [K04441; EC 2.7.11.24]
* MAPK12 (111923053): mitogen-activated protein kinase 12 [K04441; EC 2.7.11.24]
* MAPK13 (111939795): mitogen-activated protein kinase 13 [K04441; EC 2.7.11.24]
* MAPK14 (111939796): mitogen-activated protein kinase 14 isoform X1 [K04441; EC 2.7.11.24]
* MAP2K4 (111937201): dual specificity mitogen-activated protein kinase kinase 4 [K04430; EC 2.7.12.2]
* MAP2K7 (111922673): dual specificity mitogen-activated protein kinase kinase 7 [K04431; EC 2.7.12.2]
* MAPK10 (111928823): mitogen-activated protein kinase 10 isoform X1 [K04440; EC 2.7.11.24]
* MAPK9 (111935562): mitogen-activated protein kinase 9 isoform X1 [K04440; EC 2.7.11.24]
* MAPK8 (111931141): mitogen-activated protein kinase 8 isoform X1 [K04440; EC 2.7.11.24]
* FOS (111945660): proto-oncogene c-Fos [K04379]
* JUN (111932998): transcription factor AP-1 [K04448]
* 111938925: interleukin-1 receptor antagonist protein-like [K04519]
* IL6 (111924309): interleukin-6 [K05405]
* 111929439: interleukin-8-like [K10030]
* 111929465: interleukin-8-like [K10030]
* 111929466: interleukin-8 [K10030]
* CTNNB1 (111923578): catenin beta-1 isoform X1 [K02105]
* TCF7 (111935599): transcription factor 7 [K02620]
* TCF7L1 (111938914): transcription factor 7-like 1 [K04490]
* TCF7L2 (111930957): transcription factor 7-like 2 [K04491]
* LEF1 (111928334): lymphoid enhancer-binding factor 1 [K04492]
* MYC (111925128): myc proto-oncogene protein [K04377]
* FBXO22 (111933898): F-box only protein 22 [K10302]
* SKP1 (111935605): S-phase kinase-associated protein 1 [K03094]
* TNFRSF1A (111938725): tumor necrosis factor receptor superfamily member 1A [K03158]
* TRAF2 (111936895): TNF receptor-associated factor 2 isoform X1 [K03173; EC 2.3.2.27]
* TRADD (111934556): tumor necrosis factor receptor type 1-associated DEATH domain protein [K03171]
* BIRC2 (111924350): baculoviral IAP repeat-containing protein 2 [K16060]
* RIPK1 (111923828): receptor-interacting serine/threonine-protein kinase 1 [K02861; EC 2.7.11.1]
* GAPDH (111943088): glyceraldehyde-3-phosphate dehydrogenase [K00134; EC 1.2.1.12]
* TNFSF10 (111933337): tumor necrosis factor ligand superfamily member 10 [K04721]
* 111930789: tumor necrosis factor receptor superfamily member 26-like isoform X1 [K04722]
* 111938818: tumor necrosis factor receptor superfamily member 10A-like [K04722]
* FADD (111930654): FAS-associated death domain protein [K02373]
* CASP8 (111931990): caspase-8-like isoform X1 [K04398; EC 3.4.22.61]
* BAX (111943854): apoptosis regulator BAX [K02159]
* BAK1 (111939620): bcl-2 homologous antagonist/killer isoform X1 [K14021]
* CYCS (111924323): cytochrome c [K08738]
* BCL2 (111923860): apoptosis regulator Bcl-2 [K02161]
* CASP3 (111945572): caspase-3 [K02187; EC 3.4.22.56]
* CASP7 (111931322): caspase-7 isoform X1 [K04397; EC 3.4.22.60]
* RHOB (111926001): rho-related GTP-binding protein RhoB [K07856]
* RHOH (111928085): rho-related GTP-binding protein RhoH [K07873]
* AKT1 (111929760): RAC-alpha serine/threonine-protein kinase [K04456; EC 2.7.11.1]
* 111922589: RAC-beta serine/threonine-protein kinase-like isoform X1 [K04456; EC 2.7.11.1]
* AKT3 (111927570): RAC-gamma serine/threonine-protein kinase [K04456; EC 2.7.11.1]
* MLKL (111934765): mixed lineage kinase domain-like protein [K08849; EC 2.7.11.1]
* TXN (111941235): thioredoxin [K03671]
* TXN2 (111935536): thioredoxin, mitochondrial [K03671]
* IL18 (111939282): interleukin-18-like [K05482]
